MapMan bin: Coenzyme metabolism > phylloquinone biosynthesis > 1,4-dihydroxy-2-naphthoyl-CoA thioesterase (MenH/DHNAT)
Species: Aquilegia oxysepala
Database: MapMan bin assignment (PLAZA 5.0)
Identifier: 7.14.6
Parent bin: Coenzyme metabolism > phylloquinone biosynthesis

Genes assigned to this bin (1):
- Aqoxy5G02839
